A KEGG organism pathway
Organism: Yoonia phaeophyticola (Prokaryotes > Bacteria > Alphaproteobacteria > Yoonia)
Derived from the reference map by orthology, which does not show that the pathway is active here.

[Genes]
- AABB29_18100: acetyltransferase [K03818; EC 2.3.1.-]
- AABB29_07895: glycosyltransferase [K19290; EC 2.4.1.33]
- AABB29_07865: MBOAT family protein [K19294]
- AABB29_07860: hypothetical protein [K19295]
- AABB29_07845: alginate O-acetyltransferase AlgF [K19296]
- cysE (AABB29_15295): (GenBank) serine O-acetyltransferase [K00640; EC 2.3.1.30]

This pathway is Exopolysaccharide biosynthesis - Yoonia phaeophyticola.
KEGG pathway yphy00543
Class: Metabolism > Glycan biosynthesis and metabolism
